Organism: Homo sapiens

Components:
NKAP (NF-kappa-B-activating protein, UniProt Q8N5F7)
MYEF2 (Myelin expression factor 2, UniProt Q9P2K5)

hu.MAP: huMAP3_08584.1
Evidence: machine learning method evidence used in automatic assertion (ECO:0008004)

Complex: Predicted complex MYEF2-NKAP
Complex Portal accession: CPX-15833